MapMan bin: Vesicle trafficking > endocytic trafficking > ESCRT-mediated sorting > ESCRT-I complex > component VPS28
Species: Arabidopsis thaliana
Database: MapMan bin assignment (PLAZA 5.0)
Identifier: 22.4.1.1.2
Parent bin: Vesicle trafficking > endocytic trafficking > ESCRT-mediated sorting > ESCRT-I complex

Genes assigned to this bin (2):
- VPS28-1 (vacuolar protein sorting-associated protein-like protein)
- VPS28-2 (Vacuolar protein sorting-associated protein VPS28 family protein)
